Organism: Anthoceros agrestis
Source: MapMan bin assignment (PLAZA 5.0)

Genes assigned to this bin (1):
- AagrBONN_evm.TU.Sc2ySwM_117.905

MapMan bin: Lipid metabolism > lipid degradation > fatty acid degradation > auxiliary degradation activities > dienoyl-CoA isomerase
Identifier: 5.7.3.5.2
Parent bin: Lipid metabolism > lipid degradation > fatty acid degradation > auxiliary degradation activities
